Organism: Aspergillus mulundensis. Proteins placed by automatic annotation (unreviewed entries).

Other members. Genes: DSM5745_11410 (A0A3D8Q7U6), DSM5745_08592 (A0A3D8R446), DSM5745_08061 (A0A3D8R9A4), DSM5745_05748 (A0A3D8RY07), DSM5745_04828 (A0A3D8S590), DSM5745_04371 (A0A3D8SCI8)

Pathway: xylan degradation (glycan degradation) in Aspergillus mulundensis.
